L-leucine biosynthesis in Streptomyces cellostaticus

Class: Amino-acid biosynthesis. Proteins placed by automatic annotation (unreviewed entries).

Sub-pathway: L-leucine from 3-methyl-2-oxobutanoate
Step 1 of 4: 2-isopropylmalate synthase (EC 2.3.3.13). Genes: leuA (AQI88_33840, A0A101NET2)
  3-methyl-2-oxobutanoate + acetyl-CoA + H2O = (2S)-2-isopropylmalate + CoA + H(+) [RHEA:21524]
Step 2 of 4: 3-isopropylmalate dehydratase (EC 4.2.1.33). Genes: leuD (AQI88_29220, A0A101NGZ2), leuC (AQI88_29215, A0A117PUM9), leuC (AQI88_16585, A0A117PWH9), leuD (AQI88_16590, A0A117PWW1)
  (2R,3S)-3-isopropylmalate = (2S)-2-isopropylmalate [RHEA:32287]
Step 3 of 4: 3-isopropylmalate dehydrogenase (EC 1.1.1.85). Genes: leuB (AQI88_29015, A0A124HC04)
  (2R,3S)-3-isopropylmalate + NAD(+) = 4-methyl-2-oxopentanoate + CO2 + NADH [RHEA:32271]
Step 4 of 4: branched-chain-amino-acid transaminase (EC 2.6.1.42). Genes: AQI88_29020 (A0A101NGX0)
  L-leucine + 2-oxoglutarate = 4-methyl-2-oxopentanoate + L-glutamate [RHEA:18321]
  L-valine + 2-oxoglutarate = 3-methyl-2-oxobutanoate + L-glutamate [RHEA:24813]
  L-isoleucine + 2-oxoglutarate = (S)-3-methyl-2-oxopentanoate + L-glutamate [RHEA:24801]
